L-valine degradation in Bagarius yarrelli

Class: Amino-acid degradation. Proteins placed by automatic annotation (unreviewed entries).

Member: 3-hydroxyisobutyrate dehydrogenase (EC 1.1.1.31). Genes: Baya_4347 (A0A556TPX0)
  3-hydroxy-2-methylpropanoate + NAD(+) = 2-methyl-3-oxopropanoate + NADH + H(+) [RHEA:17681]
Member: 3-hydroxyisobutyryl-CoA hydrolase (EC 3.1.2.4). Genes: Baya_13087 (A0A556V6B6), Baya_13086 (A0A556V6N1)
  3-hydroxy-2-methylpropanoyl-CoA + H2O = 3-hydroxy-2-methylpropanoate + CoA + H(+) [RHEA:20888]
